Succinyl-CoA degradation in Lodderomyces orthopsilosis Co 90-125

Class: Ketone metabolism. Proteins placed by automatic annotation (unreviewed entries).

Sub-pathway: acetoacetyl-CoA from succinyl-CoA
Step 1 of 1: 3-oxoacid CoA-transferase (EC 2.8.3.5). Genes: CORT_0C05860 (H8X399)
  a 3-oxo acid + succinyl-CoA = a 3-oxoacyl-CoA + succinate [RHEA:24564]
